# Lipoic acid metabolism - Onychostoma macrolepis
KEGG pathway omc00785
Organism: Onychostoma macrolepis (Eukaryotes > Animals > Fishes > Cypriniformes)
Derived from the reference map by orthology, which does not show that the pathway is active here.
Class: Metabolism > Metabolism of cofactors and vitamins

Pyruvate oxidation, pyruvate => acetyl-CoA (module M00307, complete in this genome):
(1) Pyruvate + Thiamin diphosphate => 2-(alpha-Hydroxyethyl)thiamine diphosphate. Pyruvate + Thiamin diphosphate <=> 2-(alpha-Hydroxyethyl)thiamine diphosphate + CO2 (R00014, EC 1.2.4.1). Catalysed by pyruvate dehydrogenase E1 component subunit alpha: pdha1a (131541250), pdha1b (131533110); pyruvate dehydrogenase E1 component subunit beta: pdhb (131531446).
(2) 2-(alpha-Hydroxyethyl)thiamine diphosphate + Enzyme N6-(lipoyl)lysine <=> [Dihydrolipoyllysine-residue acetyltransferase] S-acetyldihydrolipoyllysine + Thiamin diphosphate (R03270, EC 1.2.4.1). Catalysed by pyruvate dehydrogenase E1 component subunit alpha: pdha1a, pdha1b; pyruvate dehydrogenase E1 component subunit beta: pdhb.
(3) [Dihydrolipoyllysine-residue acetyltransferase] S-acetyldihydrolipoyllysine => Acetyl-CoA + Enzyme N6-(dihydrolipoyl)lysine. Acetyl-CoA + Enzyme N6-(dihydrolipoyl)lysine <=> CoA + [Dihydrolipoyllysine-residue acetyltransferase] S-acetyldihydrolipoyllysine (R02569, EC 2.3.1.12). Catalysed by pyruvate dehydrogenase E2 component (dihydrolipoyllysine-residue acetyltransferase): dlat (131528758).
* Alternative to steps 1-3: Pyruvate => Acetyl-CoA. Pyruvate + CoA + NAD+ <=> Acetyl-CoA + CO2 + NADH + H+ (R00209, EC 1.2.1.104). Catalysed by pyruvate dehydrogenase E1 component subunit alpha: pdha1a, pdha1b; pyruvate dehydrogenase E1 component subunit beta: pdhb; dihydrolipoyl dehydrogenase: dldh (131534905); pyruvate dehydrogenase E2 component (dihydrolipoyllysine-residue acetyltransferase): dlat.
(4) Enzyme N6-(dihydrolipoyl)lysine <=> Enzyme N6-(lipoyl)lysine. Enzyme N6-(dihydrolipoyl)lysine + NAD+ <=> Enzyme N6-(lipoyl)lysine + NADH + H+ (R07618, EC 1.8.1.4). Catalysed by dihydrolipoyl dehydrogenase: dldh.

Glycine cleavage system (module M00621, complete in this genome):
(1) Glycine + Lipoylprotein <=> [Protein]-S8-aminomethyldihydrolipoyllysine + CO2 (R03425, EC 1.4.4.2). Catalysed by glycine cleavage system P protein (glycine dehydrogenase): gldc (131540732).
(2) [Protein]-S8-aminomethyldihydrolipoyllysine + Tetrahydrofolate <=> Dihydrolipoylprotein + 5,10-Methylenetetrahydrofolate + Ammonia (R04125, EC 2.1.2.10). Catalysed by glycine cleavage system T protein (aminomethyltransferase): amt (131545406).
(3) Dihydrolipoylprotein <=> Lipoylprotein. Dihydrolipoylprotein + NAD+ <=> Lipoylprotein + NADH + H+ (R03815, EC 1.8.1.4). Catalysed by dihydrolipoyl dehydrogenase: dldh.
(4) From the substrate of step 2: Glycine + Tetrahydrofolate => Ammonia + 5,10-Methylenetetrahydrofolate. Glycine + Tetrahydrofolate + NAD+ <=> 5,10-Methylenetetrahydrofolate + Ammonia + CO2 + NADH + H+ (R01221, EC 1.4.1.27). Catalysed by glycine cleavage system P protein (glycine dehydrogenase): gldc; dihydrolipoyl dehydrogenase: dldh; glycine cleavage system T protein (aminomethyltransferase): amt; glycine cleavage system H protein: gcsha (131524643), gcshb (131544518).

Lipoic acid biosynthesis, animals and bacteria, octanoyl-ACP => dihydrolipoyl-H => dihydrolipoyl-E2 (module M00883, complete in this genome):
(1) Octanoyl-[acp] => [Glycine cleavage system H]-N6-octanoyl-L-lysine. Octanoyl-[acp] + Glycine cleavage system H <=> [Glycine cleavage system H]-N6-octanoyl-L-lysine + Acyl-carrier protein (R12428, EC 2.3.1.181). Catalysed by lipoyl(octanoyl) transferase 2: lipt2 (131520334).
(2) [Glycine cleavage system H]-N6-octanoyl-L-lysine => Dihydrolipoylprotein. [Glycine cleavage system H]-N6-octanoyl-L-lysine + [Fe-S] cluster scaffold protein carrying a [4Fe-4S]2+ cluster + 2 S-Adenosyl-L-methionine + 2 Reduced [2Fe-2S] ferredoxin + 8 H+ <=> Dihydrolipoylprotein + [Fe-S] cluster scaffold protein + 2 Hydrogen sulfide + 4 Fe2+ + 2 L-Methionine + 2 5'-Deoxyadenosine + 2 Oxidized [2Fe-2S] ferredoxin (R12424, EC 2.8.1.8). Catalysed by lipoyl synthase: lias (131536550).
(3) Dihydrolipoylprotein => Enzyme N6-(dihydrolipoyl)lysine. Dihydrolipoylprotein + Lipoyl-carrier protein E2 <=> Glycine cleavage system H + Enzyme N6-(dihydrolipoyl)lysine (R12432, EC 2.3.1.204). Catalysed by lipoyltransferase 1: lipt1 (131542631).

Lipoic acid biosynthesis, plants and bacteria, octanoyl-ACP => dihydrolipoyl-E2/H (module M00881, partly present):
(1) Octanoyl-[acp] => [Lipoyl-carrier protein E2]-N6-octanoyl-L-lysine. Octanoyl-[acp] + Lipoyl-carrier protein E2 <=> [Lipoyl-carrier protein E2]-N6-octanoyl-L-lysine + Acyl-carrier protein (R12427, EC 2.3.1.181). Catalysed by lipoyltransferase 1: lipt1.
(2) [Lipoyl-carrier protein E2]-N6-octanoyl-L-lysine => Enzyme N6-(dihydrolipoyl)lysine. [Lipoyl-carrier protein E2]-N6-octanoyl-L-lysine + [Fe-S] cluster scaffold protein carrying a [4Fe-4S]2+ cluster + 2 S-Adenosyl-L-methionine + 2 Reduced [2Fe-2S] ferredoxin + 8 H+ <=> Enzyme N6-(dihydrolipoyl)lysine + [Fe-S] cluster scaffold protein + 2 Hydrogen sulfide + 4 Fe2+ + 2 L-Methionine + 2 5'-Deoxyadenosine + 2 Oxidized [2Fe-2S] ferredoxin (R12423, EC 2.8.1.8). Catalysed by lipoyl synthase: lias.
(3) From the substrate of step 1: Octanoyl-[acp] => [Glycine cleavage system H]-N6-octanoyl-L-lysine. Reaction R12428 (lipt2), as in step 1 of module M00883.
(4) [Glycine cleavage system H]-N6-octanoyl-L-lysine => Dihydrolipoylprotein. Reaction R12424 (lias), as in step 2 of module M00883.

Further reactions:
* Links Enzyme N6-(dihydrolipoyl)lysine + 2-Methylpropanoyl-CoA and [Dihydrolipoyllysine-residue (2-methylpropanoyl)transferase] S-(2-methylpropanoyl)dihydrolipoyllysine. 2-Methylpropanoyl-CoA + Enzyme N6-(dihydrolipoyl)lysine <=> CoA + [Dihydrolipoyllysine-residue (2-methylpropanoyl)transferase] S-(2-methylpropanoyl)dihydrolipoyllysine (R02662, EC 2.3.1.168). Catalysed by 2-oxoisovalerate dehydrogenase E2 component (dihydrolipoyl transacylase): 131551069, dbt (131529621).
* Links Enzyme N6-(dihydrolipoyl)lysine + (S)-2-Methylbutanoyl-CoA and [Dihydrolipoyllysine-residue (2-methylpropanoyl)transferase] S-(2-methylbutanoyl)dihydrolipoyllysine. (S)-2-Methylbutanoyl-CoA + Enzyme N6-(dihydrolipoyl)lysine <=> CoA + [Dihydrolipoyllysine-residue (2-methylpropanoyl)transferase] S-(2-methylbutanoyl)dihydrolipoyllysine (R03174, EC 2.3.1.168). Catalysed by 2-oxoisovalerate dehydrogenase E2 component (dihydrolipoyl transacylase): 131551069, dbt.
* Links Enzyme N6-(dihydrolipoyl)lysine + 3-Methylbutanoyl-CoA and [Dihydrolipoyllysine-residue (2-methylpropanoyl)transferase] S-(3-methylbutanoyl)dihydrolipoyllysine. 3-Methylbutanoyl-CoA + Enzyme N6-(dihydrolipoyl)lysine <=> CoA + [Dihydrolipoyllysine-residue (2-methylpropanoyl)transferase] S-(3-methylbutanoyl)dihydrolipoyllysine (R04097, EC 2.3.1.168). Catalysed by 2-oxoisovalerate dehydrogenase E2 component (dihydrolipoyl transacylase): 131551069, dbt.
* 2-Oxoglutarate + Thiamin diphosphate => 3-Carboxy-1-hydroxypropyl-ThPP. 2-Oxoglutarate + Thiamin diphosphate <=> 3-Carboxy-1-hydroxypropyl-ThPP + CO2 (R00621, EC 1.2.4.2). Catalysed by 2-oxoglutarate dehydrogenase E1 component: ogdhb (131548019), ogdhl (131552330), ogdha (131545367).
* 3-Carboxy-1-hydroxypropyl-ThPP + Enzyme N6-(lipoyl)lysine <=> [Dihydrolipoyllysine-residue succinyltransferase] S-succinyldihydrolipoyllysine + Thiamin diphosphate (R03316, EC 1.2.4.2). Catalysed by 2-oxoglutarate dehydrogenase E1 component: ogdhb, ogdhl, ogdha.
* Links Thiamin diphosphate + 3-Methyl-2-oxobutanoic acid and 2-Methyl-1-hydroxypropyl-ThPP. 3-Methyl-2-oxobutanoic acid + Thiamin diphosphate <=> 2-Methyl-1-hydroxypropyl-ThPP + CO2 (R07599, EC 1.2.4.4). Catalysed by 2-oxoisovalerate dehydrogenase E1 component subunit alpha: bckdha (131524792); 2-oxoisovalerate dehydrogenase E1 component subunit beta: bckdhb (131522206).
* Links 2-Methyl-1-hydroxypropyl-ThPP + Enzyme N6-(lipoyl)lysine and Thiamin diphosphate + [Dihydrolipoyllysine-residue (2-methylpropanoyl)transferase] S-(2-methylpropanoyl)dihydrolipoyllysine. 2-Methyl-1-hydroxypropyl-ThPP + Enzyme N6-(lipoyl)lysine <=> [Dihydrolipoyllysine-residue (2-methylpropanoyl)transferase] S-(2-methylpropanoyl)dihydrolipoyllysine + Thiamin diphosphate (R07600, EC 1.2.4.4). Catalysed by 2-oxoisovalerate dehydrogenase E1 component subunit alpha: bckdha; 2-oxoisovalerate dehydrogenase E1 component subunit beta: bckdhb.
* Links Thiamin diphosphate + 4-Methyl-2-oxopentanoate and 3-Methyl-1-hydroxybutyl-ThPP. 4-Methyl-2-oxopentanoate + Thiamin diphosphate <=> 3-Methyl-1-hydroxybutyl-ThPP + CO2 (R07601, EC 1.2.4.4). Catalysed by 2-oxoisovalerate dehydrogenase E1 component subunit alpha: bckdha; 2-oxoisovalerate dehydrogenase E1 component subunit beta: bckdhb.
* Links 3-Methyl-1-hydroxybutyl-ThPP + Enzyme N6-(lipoyl)lysine and Thiamin diphosphate + [Dihydrolipoyllysine-residue (2-methylpropanoyl)transferase] S-(3-methylbutanoyl)dihydrolipoyllysine. 3-Methyl-1-hydroxybutyl-ThPP + Enzyme N6-(lipoyl)lysine <=> [Dihydrolipoyllysine-residue (2-methylpropanoyl)transferase] S-(3-methylbutanoyl)dihydrolipoyllysine + Thiamin diphosphate (R07602, EC 1.2.4.4). Catalysed by 2-oxoisovalerate dehydrogenase E1 component subunit alpha: bckdha; 2-oxoisovalerate dehydrogenase E1 component subunit beta: bckdhb.
* Links Thiamin diphosphate + (S)-3-Methyl-2-oxopentanoic acid and 2-Methyl-1-hydroxybutyl-ThPP. (S)-3-Methyl-2-oxopentanoic acid + Thiamin diphosphate <=> 2-Methyl-1-hydroxybutyl-ThPP + CO2 (R07603, EC 1.2.4.4). Catalysed by 2-oxoisovalerate dehydrogenase E1 component subunit alpha: bckdha; 2-oxoisovalerate dehydrogenase E1 component subunit beta: bckdhb.
* Links 2-Methyl-1-hydroxybutyl-ThPP + Enzyme N6-(lipoyl)lysine and Thiamin diphosphate + [Dihydrolipoyllysine-residue (2-methylpropanoyl)transferase] S-(2-methylbutanoyl)dihydrolipoyllysine. 2-Methyl-1-hydroxybutyl-ThPP + Enzyme N6-(lipoyl)lysine <=> [Dihydrolipoyllysine-residue (2-methylpropanoyl)transferase] S-(2-methylbutanoyl)dihydrolipoyllysine + Thiamin diphosphate (R07604, EC 1.2.4.4). Catalysed by 2-oxoisovalerate dehydrogenase E1 component subunit alpha: bckdha; 2-oxoisovalerate dehydrogenase E1 component subunit beta: bckdhb.
* Thiamin diphosphate + 2-Oxoadipate => 4-Carboxy-1-hydroxybutyryl-ThPP. 2-Oxoadipate + Thiamin diphosphate <=> 4-Carboxy-1-hydroxybutyryl-ThPP + CO2 (R13166, EC 1.2.4.-). Catalysed by 2-oxoadipate dehydrogenase E1 component: dhtkd1 (131534060).
* 4-Carboxy-1-hydroxybutyryl-ThPP + Enzyme N6-(lipoyl)lysine <=> [Dihydrolipoyllysine-residue succinyltransferase] S-glutaryldihydrolipoyllysine + Thiamin diphosphate (R13167, EC 1.2.4.-). Catalysed by 2-oxoadipate dehydrogenase E1 component: dhtkd1.
* [Dihydrolipoyllysine-residue succinyltransferase] S-glutaryldihydrolipoyllysine => Enzyme N6-(dihydrolipoyl)lysine + Glutaryl-CoA. Glutaryl-CoA + Enzyme N6-(dihydrolipoyl)lysine <=> CoA + [Dihydrolipoyllysine-residue succinyltransferase] S-glutaryldihydrolipoyllysine (R02571, EC 2.3.1.61). Catalysed by 2-oxoglutarate dehydrogenase E2 component (dihydrolipoamide succinyltransferase): dlst (131522908).
* [Dihydrolipoyllysine-residue succinyltransferase] S-succinyldihydrolipoyllysine => Succinyl-CoA + Enzyme N6-(dihydrolipoyl)lysine. Succinyl-CoA + Enzyme N6-(dihydrolipoyl)lysine <=> CoA + [Dihydrolipoyllysine-residue succinyltransferase] S-succinyldihydrolipoyllysine (R02570, EC 2.3.1.61). Catalysed by 2-oxoglutarate dehydrogenase E2 component (dihydrolipoamide succinyltransferase): dlst.
* Lipoyl-AMP => Enzyme N6-(lipoyl)lysine. Lipoyl-AMP + Lipoyl-carrier protein E2 <=> Enzyme N6-(lipoyl)lysine + AMP (R12450). Catalysed by lipoyltransferase 1: lipt1.

Compounds on the reference map, across all species:
CO2; Ammonia; Pyruvate; Acetyl-CoA; 2-Oxoglutarate; Glycine; Thiamin diphosphate; Succinyl-CoA; Tetrahydrofolate; 3-Methyl-2-oxobutanoic acid; 5,10-Methylenetetrahydrofolate; 4-Methyl-2-oxopentanoate; 2-Oxoadipate; Glutaryl-CoA; 2-Methylpropanoyl-CoA; (S)-3-Methyl-2-oxopentanoic acid; [Protein]-S8-aminomethyldihydrolipoyllysine; Octanoyl-CoA; Lipoylprotein; Dihydrolipoate; 3-Methylbutanoyl-CoA; Dihydrolipoylprotein; 2-(alpha-Hydroxyethyl)thiamine diphosphate; 3-Carboxy-1-hydroxypropyl-ThPP; Octanoyl-[acp]; [Dihydrolipoyllysine-residue succinyltransferase] S-glutaryldihydrolipoyllysine; Octanoic acid; Enzyme N6-(lipoyl)lysine; Enzyme N6-(dihydrolipoyl)lysine; 3-Methyl-1-hydroxybutyl-ThPP; [Dihydrolipoyllysine-residue (2-methylpropanoyl)transferase] S-(3-methylbutanoyl)dihydrolipoyllysine; 2-Methyl-1-hydroxypropyl-ThPP; [Dihydrolipoyllysine-residue (2-methylpropanoyl)transferase] S-(2-methylpropanoyl)dihydrolipoyllysine; 2-Methyl-1-hydroxybutyl-ThPP; [Dihydrolipoyllysine-residue (2-methylpropanoyl)transferase] S-(2-methylbutanoyl)dihydrolipoyllysine; (S)-2-Methylbutanoyl-CoA; Lipoyl-AMP; (R)-Lipoate; [Dihydrolipoyllysine-residue succinyltransferase] S-succinyldihydrolipoyllysine; [Dihydrolipoyllysine-residue acetyltransferase] S-acetyldihydrolipoyllysine; [Glycine cleavage system H]-N6-octanoyl-L-lysine; [Lipoyl-carrier protein E2]-N6-octanoyl-L-lysine; Dihydrolipoyl-AMP; 4-Carboxy-1-hydroxybutyryl-ThPP

Modules complete in this genome:
* Glycine cleavage system (M00621)
* Pyruvate oxidation, pyruvate => acetyl-CoA (M00307)
* Lipoic acid biosynthesis, eukaryotes, octanoyl-ACP => dihydrolipoyl-H (M00882)
* Lipoic acid biosynthesis, animals and bacteria, octanoyl-ACP => dihydrolipoyl-H => dihydrolipoyl-E2 (M00883)

Related pathways:
* Citrate cycle (TCA cycle); Fatty acid biosynthesis; Glycine, serine and threonine metabolism; Valine, leucine and isoleucine degradation; Lysine degradation; Pyruvate metabolism
